A KEGG organism pathway
Organism: Nocardia asteroides (Prokaryotes > Bacteria > Actinomycetota > Nocardia)
Projected from a reference pathway through KEGG orthologs, so not all of it need apply to this organism.

Reactions
Succinate + Quinone => Fumarate + Hydroquinone. Quinone + Succinate <=> Hydroquinone + Fumarate (R02164, EC 1.3.5.1). Catalysed by succinate dehydrogenase flavoprotein subunit: sdhA_1 (NCTC11293_00668), sdhA_2 (NCTC11293_01801); succinate dehydrogenase iron-sulfur subunit: frdB (NCTC11293_00669), sdhB (NCTC11293_01800); succinate dehydrogenase cytochrome b subunit: NCTC11293_01803; succinate dehydrogenase membrane anchor subunit: NCTC11293_01802.
Ubiquinone + NADH + H+ => Ubiquinol + NAD+. Ubiquinone + NADH + H+ + 4 H+ <=> Ubiquinol + NAD+ + 4 H+ (R11945, EC 7.1.1.2). Catalysed by NADH-quinone oxidoreductase subunit A: ndhC (NCTC11293_03964); NADH-quinone oxidoreductase subunit B: nqo6 (NCTC11293_03963); NADH-quinone oxidoreductase subunit C: ndhJ (NCTC11293_03962); NADH-quinone oxidoreductase subunit D: nqo4 (NCTC11293_03961); NADH-quinone oxidoreductase subunit E: nuoE (NCTC11293_03960); NADH-quinone oxidoreductase subunit F: nqo1 (NCTC11293_03959); NADH-quinone oxidoreductase subunit G: nqo3 (NCTC11293_03958); NADH-quinone oxidoreductase subunit H: nuoH (NCTC11293_03957); NADH-quinone oxidoreductase subunit J: nuoJ (NCTC11293_03956); NADH-quinone oxidoreductase subunit K: nuoK (NCTC11293_03955); NADH-quinone oxidoreductase subunit L: nuoL (NCTC11293_03954); NADH-quinone oxidoreductase subunit M: nuoM (NCTC11293_03953); NADH-quinone oxidoreductase subunit N: nuoN (NCTC11293_03952).

Other genes on the map
yjlD_1 (NCTC11293_00250): NADH dehydrogenase-like protein yjlD [K03885; EC 1.6.5.9]
yjlD_2 (NCTC11293_01492): NADH dehydrogenase-like protein yjlD [K03885; EC 1.6.5.9]
yjlD_3 (NCTC11293_01578): NADH dehydrogenase-like protein yjlD [K03885; EC 1.6.5.9]
ndh_1 (NCTC11293_02529): NADH dehydrogenase [K03885; EC 1.6.5.9]
NCTC11293_03102: NADH dehydrogenase-like protein SAV0941 [K03885; EC 1.6.5.9]
NCTC11293_04570: NADH dehydrogenase-like protein SAV0941 [K03885; EC 1.6.5.9]
ndh_2 (NCTC11293_05043): NADH dehydrogenase [K03885; EC 1.6.5.9]
ndh_3 (NCTC11293_05553): NADH dehydrogenase [K03885; EC 1.6.5.9]
ndh_4 (NCTC11293_06063): NADH dehydrogenase [K03885; EC 1.6.5.9]
aioB (NCTC11293_02777): Arsenite oxidase subunit AioB precursor [K03890; EC 7.1.1.8]
petB (NCTC11293_02778): Cytochrome b6 [K03891; EC 7.1.1.8]
qcrC (NCTC11293_02776): Cytochrome bc1 complex cytochrome c subunit [K03889; EC 7.1.1.8]
ctaB (NCTC11293_04907): Protoheme IX farnesyltransferase [K02257; EC 2.5.1.141]
ctaF (NCTC11293_02756): Cytochrome c oxidase polypeptide 4 [K27109; EC 7.1.1.9]
ctaE (NCTC11293_02775): Cytochrome c oxidase subunit 3 [K02276; EC 7.1.1.9]
ctaD_1 (NCTC11293_04720): Cytochrome c oxidase subunit 1 [K02274; EC 7.1.1.9]
ctaD_3 (NCTC11293_05581): Cytochrome c oxidase subunit 1 [K02274; EC 7.1.1.9]
ctaC (NCTC11293_02755): Cytochrome c oxidase subunit 2 precursor [K02275; EC 7.1.1.9]
ctaA (NCTC11293_04901): Heme A synthase [K02259; EC 1.17.99.9]
cydA (NCTC11293_01364): Cytochrome d ubiquinol oxidase subunit 1 [K00425; EC 7.1.1.7]
cydB (NCTC11293_01365): Cytochrome d ubiquinol oxidase subunit 2 [K00426; EC 7.1.1.7]
atpA (NCTC11293_01948): ATP synthase subunit alpha [K02111; EC 7.1.2.2, 7.2.2.1]
atpD (NCTC11293_01950): ATP synthase subunit beta [K02112; EC 7.1.2.2, 7.2.2.1]
atpG (NCTC11293_01949): F-ATPase gamma subunit [K02115]
atpH (NCTC11293_01947): F-type ATPase subunit delta [K02113]
atpC (NCTC11293_01951): F-ATPase epsilon subunit [K02114]
atpB (NCTC11293_01944): F-ATPase subunit 6 [K02108]
atpF (NCTC11293_01946): F-type ATPase subunit b [K02109]
atpE (NCTC11293_01945): Lipid-binding protein [K02110]
ppa (NCTC11293_01139): Inorganic pyrophosphatase [K01507; EC 3.6.1.1]
ppk (NCTC11293_05427): Polyphosphate kinase [K00937; EC 2.7.4.1]
NCTC11293_04060: polyphosphate kinase 2 [K22468; EC 2.7.4.34]

Name of this pathway: Oxidative phosphorylation - Nocardia asteroides
KEGG pathway nad00190
Class: Metabolism > Energy metabolism

Modules complete in this genome
Succinate dehydrogenase, prokaryotes (M00149)
Cytochrome bc1 complex respiratory unit (M00151)
Cytochrome c oxidase, prokaryotes (M00155)
F-type ATPase, prokaryotes and chloroplasts (M00157)
